Pentose phosphate pathway in Mycobacterium lepromatosis

Class: Carbohydrate degradation. Proteins placed by automatic annotation (unreviewed entries).

Sub-pathway: D-ribose 5-phosphate from D-ribulose 5-phosphate (non-oxidative stage)
Step 1 of 1: ribose-5-phosphate isomerase (EC 5.3.1.6). Genes: MLPM_1484 (A0A0F4EQD8)
  aldehydo-D-ribose 5-phosphate = D-ribulose 5-phosphate [RHEA:14657]

Sub-pathway: D-glyceraldehyde 3-phosphate and beta-D-fructose 6-phosphate from D-ribose 5-phosphate and D-xylulose 5-phosphate (non-oxidative stage)
Step 2 of 3: transaldolase (EC 2.2.1.2). Genes: tal (MLPM_0582, A0A0F4ERZ7)
  D-sedoheptulose 7-phosphate + D-glyceraldehyde 3-phosphate = D-erythrose 4-phosphate + beta-D-fructose 6-phosphate [RHEA:17053]

Sub-pathway: D-ribulose 5-phosphate from D-glucose 6-phosphate (oxidative stage)
Step 2 of 3: 6-phosphogluconolactonase (EC 3.1.1.31). Genes: devB (MLPM_0579, A0A0F4ESL3)
  6-phospho-D-glucono-1,5-lactone + H2O = 6-phospho-D-gluconate + H(+) [RHEA:12556]
Step 3 of 3: phosphogluconate dehydrogenase (NADP(+)-dependent, decarboxylating) (EC 1.1.1.44). Genes: gnd1 (B5AEM9), gnd1 (MLPM_2065, A0A0F4ET30)
  6-phospho-D-gluconate + NADP(+) = D-ribulose 5-phosphate + CO2 + NADPH [RHEA:10116]
